Pyruvate oxidation in Acidipropionibacterium acidipropionici ATCC 4875

Genome GCF_000310065.1 (Actinomycetota); 7 of 10 orthologous groups present.

- AcoB, Pyruvate/2-oxoglutarate/acetoin dehydrogenase complex, dehydrogenase (E1) component, beta subunit (COG0022; EC 1.2.4.1): PACID_RS15190 (WP_015071765.1, 375 aa)
- AceF, Pyruvate/2-oxoglutarate dehydrogenase complex, dihydrolipoamide acyltransferase (E2) component (COG0508; EC 2.3.1.12): PACID_RS05970 (WP_015069944.1, 452 aa), PACID_RS09695 (WP_267878991.1, 1241 aa), PACID_RS15185 (WP_148279637.1, 490 aa)
- PorA, Pyruvate:ferredoxin oxidoreductase or related 2-oxoacid:ferredoxin oxidoreductase, alpha subunit (COG0674; EC 1.2.7.1): PACID_RS02540 (WP_015069273.1, 1199 aa), PACID_RS12810 (WP_041707594.1, 660 aa)
- PorB, Pyruvate:ferredoxin oxidoreductase or related 2-oxoacid:ferredoxin oxidoreductase, beta subunit (COG1013; EC 1.2.7.1): PACID_RS02540 (WP_015069273.1, 1199 aa), PACID_RS12815 (WP_015071285.1, 380 aa)
- PorG, Pyruvate:ferredoxin oxidoreductase or related 2-oxoacid:ferredoxin oxidoreductase, gamma subunit (COG1014; EC 1.2.7.1): PACID_RS02540 (WP_015069273.1, 1199 aa), PACID_RS12810 (WP_041707594.1, 660 aa)
- AcoA, TPP-dependent pyruvate or acetoin dehydrogenase subunit alpha (COG1071; EC 1.2.4.1): PACID_RS15195 (WP_015071766.1, 379 aa)
- AceE, Pyruvate dehydrogenase complex, dehydrogenase (E1) component (COG2609; EC 1.2.4.1): PACID_RS07385 (WP_015070221.1, 917 aa)
Not found in this genome: PorD (COG1144), PflD (COG1882), PDC1 (COG3961)
